Lelliottia_amnigena_S18_bc18__testmultiplegenomes_RAST_fbamodel_SEED_model (TheMEMOLab/SalmonMicrobialGenomeAtlas_SMGA): Lysine degradation
Organism: Lelliottia amnigena
3 reactions and 4 genes.
The model file names no subsystems; reactions are grouped by the subsystem or pathway that their identifiers have in BiGG, VMH, KEGG or MetaCyc, so a group may be only a fragment of its pathway.

- L-Lysine + H+ → CO2 + Cadaverine in the cytosol_0. L lysine carboxy lyase cadaverine forming (EC 4.1.1.18), encoded by Lelliottia_amnigena_S18_bc18__testmultiplegenomes.RAST.CDS.3709 or Lelliottia_amnigena_S18_bc18__testmultiplegenomes.RAST.CDS.3708.
- 2-Oxo-6-aminocaproate → H2O + H+ + delta1-Piperideine-2-carboxylate in the cytosol_0. 6-Amino-2-oxohexanoate cyclation, encoded by unknown gene.
- L-Lysine ⇌ L-beta-Lysine in the cytosol_0. L-Lysine 2,3-aminomutase (EC 5.4.3.2), encoded by Lelliottia_amnigena_S18_bc18__testmultiplegenomes.RAST.CDS.3251 or Lelliottia_amnigena_S18_bc18__testmultiplegenomes.RAST.CDS.3250.